Organism: Lotus japonicus
Source: MapMan bin assignment (MapMan store resource 543)

Genes assigned to this bin (4):
lotjagi1g1v0743100, lotjagi2g1v0312400, lotjagi4g1v0176800, lotjagi4g1v0374500

MapMan bin: Protein modification > phosphorylation > protein serine/threonine phosphatase superfamily > PPP Fe-Zn-dependent phosphatase families > PP2A-class  phosphatase complexes > catalytic component C
Identifier: 18.4.25.1.2.5
Parent bin: Protein modification > phosphorylation > protein serine/threonine phosphatase superfamily > PPP Fe-Zn-dependent phosphatase families > PP2A-class  phosphatase complexes
